L-serine biosynthesis in Methanocaldococcus villosus KIN24-T80

Class: Amino-acid biosynthesis. Proteins placed by automatic annotation (unreviewed entries).

Sub-pathway: L-serine from 3-phospho-D-glycerate
Step 1 of 3: phosphoglycerate dehydrogenase (EC 1.1.1.95). Genes: J422_00841 (N6V3A5)
  (2R)-3-phosphoglycerate + NAD(+) = 3-phosphooxypyruvate + NADH + H(+) [RHEA:12641]

Not placed at a step:
Other members. Genes: J422_06668 (N6VP65)
